Organism: Microbacterium schleiferi. Proteins placed by automatic annotation (unreviewed entries).

Sub-pathway: (R,R)-butane-2,3-diol from pyruvate
Step 2 of 3: acetolactate decarboxylase (EC 4.1.1.5). Genes: budA (IT882_14290, A0A7S8MWN1)
  (2S)-2-acetolactate + H(+) = (R)-acetoin + CO2 [RHEA:21580]

Pathway: (R,R)-butane-2,3-diol biosynthesis (polyol metabolism) in Microbacterium schleiferi.
